Organism: Caenorhabditis elegans

Inferred computationally, by protein orthology, from the curated human pathway; names of forms and residue numbers follow that pathway's proteins.

Steps in order:

(1) p-Y705-STAT3, p-Y641-STAT6 dimerise
Inputs: 2 p-Y705-STAT3,p-Y641-STAT6
Outputs: p-Y705-STAT3 dimer, p-Y614-STAT6 dimer
Location: cytosol
Where:
  p-Y705-STAT3,p-Y641-STAT6 = any of Homologues of p-Y705-STAT3, Homologues of p-Y641-STAT6
  Homologues of p-Y705-STAT3 = any of p-Y705-STAT3 (T12G3.2)(1-770), phospho-sta-2 {O4'-phospho-L-tyrosine at 705}, phospho-sta-1 {O4'-phospho-L-tyrosine at 705}
  p-Y705-STAT3 (T12G3.2)(1-770): with O4'-phospho-L-tyrosine at 705
  Homologues of p-Y641-STAT6 = any of p-Y641-STAT6 (T12G3.2), phospho-sta-2 {O4'-phospho-L-tyrosine at 641}, phospho-sta-1 {O4'-phospho-L-tyrosine at 641}
  p-Y641-STAT6 (T12G3.2): with O4'-phospho-L-tyrosine at 641
  p-Y705-STAT3 dimer, p-Y614-STAT6 dimer = any of p-Y641-STAT6 dimer, p-Y705-STAT3 dimer
  p-Y641-STAT6 dimer = complex of 2 Homologues of p-Y641-STAT6
  p-Y705-STAT3 dimer = complex of 2 Homologues of p-Y705-STAT3
PMID: 7510216, 18848449, 21447371, 12832402, 7512451, 8816495
Leads to: step 2

(2) p-Y705-STAT3 dimer, p-Y641-STAT6 dimer translocate to nucleus
Inputs: p-Y705-STAT3 dimer, p-Y614-STAT6 dimer [cytosol]
Outputs: p-Y705-STAT3 dimer, p-Y641-STAT6 dimer [nucleoplasm]
Where:
  p-Y705-STAT3 dimer, p-Y641-STAT6 dimer = any of p-Y641-STAT6 dimer, p-Y705-STAT3 dimer
PMID: 12777374, 21442426, 8816495, 16540365
Leads to: step 3

(3) Expression of HSP90B1
Product: HSP90B1 (enpl-1)
Location: endoplasmic reticulum lumen
Activators (+): p-Y705-STAT3 dimer [nucleoplasm]
PMID: 16081048, 11278437, 24743777, 15735721, 18065416

(4) p-Y-STATs dimerize
Inputs: 2 p-Y701-STAT1,p-Y705-STAT3,p-Y641-STAT6
Outputs: p-Y701-STAT1 dimer,p-Y705-STAT3 dimer,p-Y641-STAT6 dimer
Location: cytosol
Where:
  p-Y701-STAT1,p-Y705-STAT3,p-Y641-STAT6 = any of Homologues of p-Y641-STAT6, Homologues of p-Y701-STAT1-1, Homologues of p-Y705-STAT3
  Homologues of p-Y701-STAT1-1 = any of p-Y701-STAT1-1 (T12G3.2), phospho-sta-2 {O4'-phospho-L-tyrosine at 701}, phospho-sta-1 {O4'-phospho-L-tyrosine at 701}
  p-Y701-STAT1-1 (T12G3.2): with O4'-phospho-L-tyrosine at 701
  p-Y701-STAT1 dimer,p-Y705-STAT3 dimer,p-Y641-STAT6 dimer = any of p-Y641-STAT6 dimer, p-Y705-STAT3 dimer, p-Y701-STAT1-1 dimer
  p-Y701-STAT1-1 dimer = complex of 2 Homologues of p-Y701-STAT1-1
PMID: 7510216, 18848449, 21447371, 12832402, 21098725, 7512451
Leads to: step 5

(5) p-Y-STATs translocate to nucleus
Inputs: p-Y701-STAT1 dimer,p-Y705-STAT3 dimer,p-Y641-STAT6 dimer [cytosol]
Outputs: p-Y701-STAT1 dimer,p-Y705-STAT3 dimer,p-Y641-STAT6 dimer [nucleoplasm]
PMID: 18848449, 23434585, 15919823, 7512451, 24470978

Members (4): T12G3.2, enpl-1, sta-1, sta-2

These steps make up the pathway: Interleukin-4 and Interleukin-13 signaling
Reactome R-CEL-6785807; GO: cytokine-mediated signaling pathway (GO:0019221)

Part of: Signaling by Interleukins

PMID: 18243101, 12223527, 23124025, 20510870, 8552669, 7973658, 23146666, 24470980, 9725226, 10219247, 11058569, 8910586, 11572871, 7795521, 9597132, 9822675, 8797861, 16751391, 10358772, 12704343, 8602263, 12098359, 15584925, 9013879, 7721786, 9083087, 7973657, 7929391, 8022486, 17264307